Organism: Pseudorhodobacter antarcticus. Proteins placed by automatic annotation (unreviewed entries).

Sub-pathway: glycolate from 2-phosphoglycolate
Step 1 of 1: phosphoglycolate phosphatase (EC 3.1.3.18). Genes: SAMN05216227_10067 (A0A1H8CZD1)
  2-phosphoglycolate + H2O = glycolate + phosphate [RHEA:14369]

Pathway: glycolate biosynthesis (organic acid metabolism) in Pseudorhodobacter antarcticus.
